A KEGG organism pathway
Organism: Chryseobacterium camelliae (Prokaryotes > Bacteria > Bacteroidota > Chryseobacterium)
Projected from a reference pathway through KEGG orthologs, so not all of it need apply to this organism.

Reactions
  Taurine => 5-L-Glutamyl-taurine. (5-L-Glutamyl)-peptide + Taurine <=> Peptide + 5-L-Glutamyl-taurine (R01687, EC 2.3.2.2). Catalysed by gamma-glutamyltranspeptidase / glutathione hydrolase: ggt (PFY12_15815).
  L-Alanine <=> Pyruvate. L-Alanine + NAD+ + H2O <=> Pyruvate + Ammonia + NADH + H+ (R00396, EC 1.4.1.1). Catalysed by alanine dehydrogenase: PFY12_15020.

This pathway is Taurine and hypotaurine metabolism - Chryseobacterium camelliae.
KEGG pathway ccab00430
Class: Metabolism > Metabolism of other amino acids
